Thiamine diphosphate biosynthesis in Kingella potus

Class: Cofactor biosynthesis. Proteins placed by automatic annotation (unreviewed entries).

Sub-pathway: thiamine phosphate from 4-amino-2-methyl-5-diphosphomethylpyrimidine and 4-methyl-5-(2-phosphoethyl)-thiazole
Step 1 of 1: thiamine phosphate synthase (EC 2.5.1.3). Genes: thiE (NCTC13336_01045, A0A377R3C4)
  2-(2-carboxy-4-methylthiazol-5-yl)ethyl phosphate + 4-amino-2-methyl-5-(diphosphooxymethyl)pyrimidine + 2 H(+) = thiamine phosphate + CO2 + diphosphate [RHEA:47848]
  2-[(2R,5Z)-2-carboxy-4-methylthiazol-5(2H)-ylidene]ethyl phosphate + 4-amino-2-methyl-5-(diphosphooxymethyl)pyrimidine + 2 H(+) = thiamine phosphate + CO2 + diphosphate [RHEA:47844]
  4-methyl-5-(2-phosphooxyethyl)-thiazole + 4-amino-2-methyl-5-(diphosphooxymethyl)pyrimidine + H(+) = thiamine phosphate + diphosphate [RHEA:22328]

Sub-pathway: thiamine diphosphate from thiamine phosphate
Step 1 of 1: thiamine-phosphate kinase (EC 2.7.4.16). Genes: thiL (NCTC13336_00904, A0A377R0B3)
  thiamine phosphate + ATP = thiamine diphosphate + ADP [RHEA:15913]

Not placed at a step:
Member: phosphomethylpyrimidine synthase (EC 4.1.99.17). Genes: thiC (NCTC13336_01166, A0A377R3Q3)
  5-amino-1-(5-phospho-beta-D-ribosyl)imidazole + S-adenosyl-L-methionine = 4-amino-2-methyl-5-(phosphooxymethyl)pyrimidine + CO + 5'-deoxyadenosine + formate + L-methionine + 3 H(+) [RHEA:24840]
Member: thiazole synthase (EC 2.8.1.10). Genes: thiG (NCTC13336_01047, A0A377QZZ6)
  [ThiS sulfur-carrier protein]-C-terminal-Gly-aminoethanethioate + 2-iminoacetate + 1-deoxy-D-xylulose 5-phosphate = [ThiS sulfur-carrier protein]-C-terminal Gly-Gly + 2-[(2R,5Z)-2-carboxy-4-methylthiazol-5(2H)-ylidene]ethyl phosphate + 2 H2O + H(+) [RHEA:26297]
Member: aminopyrimidine aminohydrolase (EC 3.5.99.2). Genes: NCTC13336_02309 (A0A377R3M2)
  4-amino-5-aminomethyl-2-methylpyrimidine + H2O = 4-amino-5-hydroxymethyl-2-methylpyrimidine + NH4(+) [RHEA:31799]
  thiamine + H2O = 5-(2-hydroxyethyl)-4-methylthiazole + 4-amino-5-hydroxymethyl-2-methylpyrimidine + H(+) [RHEA:17509]
Other members. Genes: thiD (NCTC13336_01528, A0A377R1A3)
